Organism: Rhizobium altiplani. Proteins placed by automatic annotation (unreviewed entries).

Sub-pathway: D-ribose 5-phosphate from beta-D-ribopyranose
Step 2 of 2: ribokinase (EC 2.7.1.15). Genes: rbsK (AS026_38550, A0A109JTJ8), rbsK (AS026_08785, A0A120FK82)
  D-ribose + ATP = D-ribose 5-phosphate + ADP + H(+) [RHEA:13697]

Pathway: D-ribose degradation (carbohydrate metabolism) in Rhizobium altiplani.
